L-methionine biosynthesis via de novo pathway in Aerolutibacter ruishenii

Class: Amino-acid biosynthesis. Proteins placed by automatic annotation (unreviewed entries).

Sub-pathway: L-homoserine from L-aspartate
Step 1 of 3: aspartate kinase (EC 2.7.2.4); homoserine dehydrogenase (EC 1.1.1.3). Genes: IP93_01953 (A0A562LRU6)
  L-aspartate + ATP = 4-phospho-L-aspartate + ADP [RHEA:23776]
  L-homoserine + NAD(+) = L-aspartate 4-semialdehyde + NADH + H(+) [RHEA:15757]
  L-homoserine + NADP(+) = L-aspartate 4-semialdehyde + NADPH + H(+) [RHEA:15761]
Step 2 of 3: aspartate-semialdehyde dehydrogenase (EC 1.2.1.11). Genes: asd (IP93_00909, A0A562LY51)
  L-aspartate 4-semialdehyde + phosphate + NADP(+) = 4-phospho-L-aspartate + NADPH + H(+) [RHEA:24284]
Step 3 of 3: homoserine dehydrogenase (EC 1.1.1.3). Genes: IP93_02052 (A0A562LP99)
  L-homoserine + NAD(+) = L-aspartate 4-semialdehyde + NADH + H(+) [RHEA:15757]
  L-homoserine + NADP(+) = L-aspartate 4-semialdehyde + NADPH + H(+) [RHEA:15761]

Sub-pathway: L-methionine from L-homocysteine (MetH route)
Step 1 of 1: methionine synthase (EC 2.1.1.13). Genes: IP93_01019 (A0A562LYF4)
  (6S)-5-methyl-5,6,7,8-tetrahydrofolate + L-homocysteine = (6S)-5,6,7,8-tetrahydrofolate + L-methionine [RHEA:11172]

Not placed at a step:
Other members. Genes: IP93_02138 (A0A562LPG3)
